A KEGG organism pathway
Organism: Actinoalloteichus sp. GBA129-24 (Prokaryotes > Bacteria > Actinomycetota > Actinoalloteichus)
The steps and any description are KEGG's general ones. This genome's genes are matched to them by orthology.

Interactions and regulation (reference wiring, genes placed by orthology):
* UA75_07085 [MMAB] activates Cob(II)alamin by binding.
* Cobamide coenzyme binds UA75_07195 [MMAA].

Genes:
* UA75_07085: ATP:cob(I)alamin adenosyltransferase [K00798; EC 2.5.1.17]
* UA75_07195: LAO/AO transport system ATPase [K07588; EC 3.6.5.-]
* UA75_14205: methionine synthase (B12-dependent) [K00548; EC 2.1.1.13]

This pathway is Cobalamin transport and metabolism - Actinoalloteichus sp. GBA129-24.
KEGG pathway acti04980
Class: Organismal Systems > Digestive system
